MapMan bin: Lipid metabolism > phytosterol metabolism > phytosterol glycosylation
Species: Physcomitrium patens
Database: MapMan bin assignment (MapMan store resource 542)
Identifier: 5.5.3
Parent bin: Lipid metabolism > phytosterol metabolism
Child terms with annotated genes: Lipid metabolism > phytosterol metabolism > phytosterol glycosylation > UDP-glucose:sterol glucosyltransferase (5)

Lipid metabolism > phytosterol metabolism > phytosterol glycosylation > UDP-glucose:sterol glucosyltransferase (5):
- pp3c10_2210v3.1
- pp3c26_4700v3.1
- pp3c2_18500v3.1
- pp3c4_26740v3.1
- pp3c9_1480v3.1
